Phosphatidylethanolamine biosynthesis in Rhizobium altiplani

Class: Phospholipid metabolism. Proteins placed by automatic annotation (unreviewed entries).

Sub-pathway: phosphatidylethanolamine from CDP-diacylglycerol
Step 2 of 2: phosphatidylserine decarboxylase (EC 4.1.1.65). Genes: psd (AS026_34180, A0A120FP53)
  a 1,2-diacyl-sn-glycero-3-phospho-L-serine + H(+) = a 1,2-diacyl-sn-glycero-3-phosphoethanolamine + CO2 [RHEA:20828]
